Pathway: Chloroalkane and chloroalkene degradation - Clostridium cellulovorans
KEGG pathway ccb00625
Organism: Clostridium cellulovorans (Prokaryotes > Bacteria > Clostridia > Clostridium)
Projected from a reference pathway through KEGG orthologs, so not all of it need apply to this organism.
Class: Metabolism > Xenobiotics biodegradation and metabolism

[Reactions]
* Chloroacetic acid => Glycolate. Chloroacetic acid + H2O <=> Glycolate + Hydrochloric acid (R05287, EC 3.8.1.2). Catalysed by 2-haloacid dehalogenase: Clocel_3321.
* trans-3-Chloro-2-propene-1-ol => trans-3-Chloroallyl aldehyde. trans-3-Chloro-2-propene-1-ol + NAD+ <=> trans-3-Chloroallyl aldehyde + NADH + H+ (R05233, EC 1.1.1.1). Catalysed by S-(hydroxymethyl)glutathione dehydrogenase / alcohol dehydrogenase: Clocel_3267; acetaldehyde dehydrogenase / alcohol dehydrogenase: Clocel_2402.
* cis-3-Chloro-2-propene-1-ol => cis-3-Chloroallyl aldehyde. cis-3-Chloro-2-propene-1-ol + NAD+ <=> cis-3-Chloroallyl aldehyde + NADH + H+ (R05234, EC 1.1.1.1). Catalysed by S-(hydroxymethyl)glutathione dehydrogenase / alcohol dehydrogenase: Clocel_3267; acetaldehyde dehydrogenase / alcohol dehydrogenase: Clocel_2402.
* Acetylene => Ethylene. Acetylene + Reduced ferredoxin + 2 H+ + ATP + H2O <=> Ethylene + Oxidized ferredoxin + ADP + Orthophosphate (R05496, EC 1.18.6.1). Catalysed by nitrogenase molybdenum-iron protein alpha chain: Clocel_2833; nitrogenase iron protein NifH: Clocel_3497, Clocel_2836; nitrogenase molybdenum-iron protein beta chain: Clocel_3495, Clocel_2832.
